Organism: Sphingopyxis lindanitolerans. Proteins placed by automatic annotation (unreviewed entries).

Sub-pathway: phenylpyruvate from prephenate
Step 1 of 1: prephenate dehydratase (EC 4.2.1.51). Genes: CVO77_17815 (A0A2S8B4K5)
  prephenate + H(+) = 3-phenylpyruvate + CO2 + H2O [RHEA:21648]

Pathway: L-phenylalanine biosynthesis (amino-acid biosynthesis) in Sphingopyxis lindanitolerans.
